Riboflavin biosynthesis in Stenotrophomonas daejeonensis

Class: Cofactor biosynthesis. Proteins placed by automatic annotation (unreviewed entries).

Sub-pathway: 2-hydroxy-3-oxobutyl phosphate from D-ribulose 5-phosphate
Step 1 of 1: 3,4-dihydroxy-2-butanone-4-phosphate synthase (EC 4.1.99.12). Genes: ribB (ABB34_03065, A0A0R0E0T8)
  D-ribulose 5-phosphate = (2S)-2-hydroxy-3-oxobutyl phosphate + formate + H(+) [RHEA:18457]

Sub-pathway: 5-amino-6-(D-ribitylamino)uracil from GTP
Step 1 of 4: GTP cyclohydrolase II (EC 3.5.4.25). Genes: ribA (ABB34_10390, A0A0R0E0T2)
  GTP + 4 H2O = 2,5-diamino-6-hydroxy-4-(5-phosphoribosylamino)-pyrimidine + formate + 2 phosphate + 3 H(+) [RHEA:23704]
Step 2 of 4: diaminohydroxyphosphoribosylaminopyrimidine deaminase (EC 3.5.4.26); 5-amino-6-(5-phosphoribosylamino)uracil reductase (EC 1.1.1.193). Genes: ABB34_03080 (A0A0R0ECE1)
  2,5-diamino-6-hydroxy-4-(5-phosphoribosylamino)-pyrimidine + H2O + H(+) = 5-amino-6-(5-phospho-D-ribosylamino)uracil + NH4(+) [RHEA:21868]
  5-amino-6-(5-phospho-D-ribitylamino)uracil + NADP(+) = 5-amino-6-(5-phospho-D-ribosylamino)uracil + NADPH + H(+) [RHEA:17845]

Sub-pathway: riboflavin from 2-hydroxy-3-oxobutyl phosphate and 5-amino-6-(D-ribitylamino)uracil
Step 1 of 2: 6,7-dimethyl-8-ribityllumazine synthase (EC 2.5.1.78). Genes: ribH (ABB34_00565, A0A0R0EDN7)
  (2S)-2-hydroxy-3-oxobutyl phosphate + 5-amino-6-(D-ribitylamino)uracil = 6,7-dimethyl-8-(1-D-ribityl)lumazine + phosphate + 2 H2O + H(+) [RHEA:26152]
